Organism: Hydrogenovibrio marinus. Proteins placed by automatic annotation (unreviewed entries).

Sub-pathway: pyridoxine 5'-phosphate from D-erythrose 4-phosphate
Step 2 of 5: 4-phosphoerythronate dehydrogenase (EC 1.1.1.290). Genes: pdxB (EI16_09365, A0A066ZW06)
  4-phospho-D-erythronate + NAD(+) = (R)-3-hydroxy-2-oxo-4-phosphooxybutanoate + NADH + H(+) [RHEA:18829]
Step 3 of 5: phosphoserine transaminase (EC 2.6.1.52). Genes: serC (EI16_11195, A0A067A2F3)
  O-phospho-L-serine + 2-oxoglutarate = 3-phosphooxypyruvate + L-glutamate [RHEA:14329]
  4-(phosphooxy)-L-threonine + 2-oxoglutarate = (R)-3-hydroxy-2-oxo-4-phosphooxybutanoate + L-glutamate [RHEA:16573]
Step 3 of 5: phosphoserine transaminase (EC 2.6.1.52). Genes: serC (EI16_02160, A0A066ZS84)
  4-(phosphooxy)-L-threonine + 2-oxoglutarate = (R)-3-hydroxy-2-oxo-4-phosphooxybutanoate + L-glutamate [RHEA:16573]
  O-phospho-L-serine + 2-oxoglutarate = 3-phosphooxypyruvate + L-glutamate [RHEA:14329]
Step 4 of 5: 4-hydroxythreonine-4-phosphate dehydrogenase (EC 1.1.1.262). Genes: pdxA (EI16_11405, A0A067A2I4)
  4-(phosphooxy)-L-threonine + NAD(+) = 3-amino-2-oxopropyl phosphate + CO2 + NADH [RHEA:32275]
Step 5 of 5: pyridoxine 5'-phosphate synthase (EC 2.6.99.2). Genes: pdxJ (EI16_00270, A0A066ZMR6)
  3-amino-2-oxopropyl phosphate + 1-deoxy-D-xylulose 5-phosphate = pyridoxine 5'-phosphate + phosphate + 2 H2O + H(+) [RHEA:15265]

Pathway: pyridoxine 5'-phosphate biosynthesis (cofactor biosynthesis) in Hydrogenovibrio marinus.
